Organism: Nonomuraea turkmeniaca. Proteins placed by automatic annotation (unreviewed entries).

Sub-pathway: L-threonine from L-aspartate
Step 1 of 5: aspartate kinase (EC 2.7.2.4). Genes: ETD86_05665 (A0A5S4FUA2)
  L-aspartate + ATP = 4-phospho-L-aspartate + ADP [RHEA:23776]
Step 3 of 5: homoserine dehydrogenase (EC 1.1.1.3). Genes: ETD86_31195 (A0A5S4F8S4)
  L-homoserine + NAD(+) = L-aspartate 4-semialdehyde + NADH + H(+) [RHEA:15757]
  L-homoserine + NADP(+) = L-aspartate 4-semialdehyde + NADPH + H(+) [RHEA:15761]
Step 4 of 5: homoserine kinase (EC 2.7.1.39). Genes: thrB (ETD86_48735, A0A5S4EX64)
  L-homoserine + ATP = O-phospho-L-homoserine + ADP + H(+) [RHEA:13985]
Step 5 of 5: threonine synthase (EC 4.2.3.1). Genes: ETD86_48730 (A0A5S4EX42), ETD86_48000 (A0A5S4EXH1)
  O-phospho-L-homoserine + H2O = L-threonine + phosphate [RHEA:10840]

Pathway: L-threonine biosynthesis (amino-acid biosynthesis) in Nonomuraea turkmeniaca.
